One subsystem of Gut microbiome atlas model msp_0201, a genome-scale metabolic model of Akkermansia sp. KLE1605 (metagenomic species pangenome msp_0201): 10 reactions.
The model file names no subsystems; reactions are grouped by the subsystem or pathway that their identifiers have in BiGG, VMH, KEGG or MetaCyc, so a group may be only a fragment of its pathway.

1. ATP:pyruvate,orthophosphate phosphotransferase, EC 2.7.9.1
   PPi + AMP + Phosphoenolpyruvate => ATP + Phosphate + Pyruvate + H+  (cytosol)

2. Acetyl-CoA:formate C-acetyltransferase, EC 2.3.1.54
   CoA + Pyruvate => Acetyl-CoA + Formate  (cytosol)

3. Acetyl-CoA hydrolase, EC 3.1.2.1
   H2O + Acetyl-CoA => CoA + Acetate + H+  (cytosol)

4. Pyruvate:ferricytochrome-b1 oxidoreductase, EC 1.2.2.2
   CO2 + Acetate + 2 H+ + Ferrocytochrome b1 => H2O + Pyruvate + Ferricytochrome b1  (cytosol)

5. (S)-Malate:NADP+ oxidoreductase(oxaloacetate-decarboxylating), EC 1.1.1.38, 1.1.1.39, 1.1.1.40, 4.1.1.3
   NAD + L-Malate <=> NADH + CO2 + Pyruvate  (cytosol)

6. (S)-Malate:NADP+ oxidoreductase(oxaloacetate-decarboxylating), EC 1.1.1.38, 1.1.1.39, 1.1.1.40, 4.1.1.3
   NADP + L-Malate <=> NADPH + CO2 + Pyruvate  (cytosol)

7. (R)-Lactate:NAD+ oxidoreductase, EC 1.1.1.28
   NADH + Pyruvate + H+ => NAD + D-Lactate  (cytosol)

8. Oxaloacetate carboxy-lyase, EC 4.1.1.3
   Oxaloacetate + H+ => CO2 + Pyruvate  (cytosol)

9. S-(2-Hydroxyacyl)glutathione hydrolase, EC 3.1.2.6
   H2O + (R)-S-Lactoylglutathione => GSH + H+ + D-Lactate  (cytosol)

10. NTP:pyruvate O2-phosphotransferase, EC 2.7.1.40
   Phosphoenolpyruvate + NDP => Pyruvate + NTP  (cytosol)

Subsystem: Pyruvate metabolism